Glycerophospholipid metabolism in Myroides odoratimimus PR63039 (part 1 of 2)
Subsystem of AGORA2 Myroides odoratimimus PR63039, a genome-scale metabolic model of Myroides odoratimimus PR63039, version 2.01. It holds 144 reactions and 19 genes.
Reactions are grouped by the subsystem they have in other AGORA2 strains.

1. 1-tetradecanoyl-sn-glycerol 3-phosphate O-acyltransferase (n-C12:0) (AGPAT120), EC 2.3.1.51
   1-acyl-sn-glycerol 3-phosphate(2-) + Dodecanoyl-ACP (n-C12:0ACP) -> acyl carrier protein + 1,2-didodecanoyl-sn-glycerol 3-phosphate  (cytoplasm)
   Genes: Myroides_odoratimimus_PR63039__.RAST.CDS.1135 or Myroides_odoratimimus_PR63039__.RAST.CDS.919

2. 2-methylbutanoyl-CoA[acyl-carrier-protein] transferase (2MBCOATA), EC 2.3.1.180
   2-methylbutanoyl-CoA(4-) + acyl carrier protein <-> 2-methylbutanoyl-ACP,2-methylbutyryl-ACP + CoA  (cytoplasm)
   Genes: Myroides_odoratimimus_PR63039__.RAST.CDS.1707

3. 14-methyl-hexa-decanoyl-ACP[acyl-carrier-protein] transferase (AIHPDCOATA), EC 2.3.1.180
   14-methyl-hexa-decanoyl-ACP + CoA <-> acyl carrier protein + fa12coa,Anteiso-C17:0 CoA Anteisoheptadecanoyl-CoA  (cytoplasm)
   Genes: Myroides_odoratimimus_PR63039__.RAST.CDS.1707

4. 12-methyl-tetra-decanoyl-ACP[acyl-carrier-protein] transferase (AIPDCOATA), EC 2.3.1.180
   12-methyl-tetra-decanoyl-ACP + CoA <-> acyl carrier protein + fa4coa,Anteiso-C15:0 CoA Anteisopentadecanoyl-CoA  (cytoplasm)
   Genes: Myroides_odoratimimus_PR63039__.RAST.CDS.1707

5. 2-methylpropionyl-CoA[acyl-carrier-protein] transferase (IBCOATA), EC 2.3.1.180
   acyl carrier protein + isobutyryl-CoA(4-) <-> 2-methylpropionyl-ACP,isobutyryl-ACP + CoA  (cytoplasm)
   Genes: Myroides_odoratimimus_PR63039__.RAST.CDS.1707

6. 14-methyl-pentadecanoyl-ACP[acyl-carrier-protein] transferase (IHDCOATA), EC 2.3.1.180
   14-methyl-pentadecanoyl-ACP + CoA <-> acyl carrier protein + fa6coa,Iso-C16:0 CoA Isohexadecanoyl-CoA  (cytoplasm)
   Genes: Myroides_odoratimimus_PR63039__.RAST.CDS.1707

7. 15-methyl-hexa-decanoyl-ACP[acyl-carrier-protein] transferase (IHPDCOATA), EC 2.3.1.180
   15-methyl-hexa-decanoyl-ACP + CoA <-> acyl carrier protein + fa11coa, Iso-C17:0 CoA Isoheptadecanoyl-CoA  (cytoplasm)
   Genes: Myroides_odoratimimus_PR63039__.RAST.CDS.1707

8. 13-methyl-tetra-decanoyl-ACP[acyl-carrier-protein] transferase (IPDCOATA), EC 2.3.1.180
   13-methyl-tetra-decanoyl-ACP + CoA <-> acyl carrier protein + fa3coa,Iso-C15:0 CoA Isopentadecanoyl-CoA  (cytoplasm)
   Genes: Myroides_odoratimimus_PR63039__.RAST.CDS.1707

9. 12-methyl-tridecanoyl-ACP[acyl-carrier-protein] transferase (ITDCOATA), EC 2.3.1.180
   12-methyl-tridecanoyl-ACP + CoA <-> acyl carrier protein + fa1coa,Iso-C14:0 CoA Isotetradecanoyl-CoA  (cytoplasm)
   Genes: Myroides_odoratimimus_PR63039__.RAST.CDS.1707

10. 3-methylbutanoyl-CoA[acyl-carrier-protein] transferase (IVCOATA), EC 2.3.1.180
   acyl carrier protein + Isovaleryl-CoA <-> 3-methylbutanoyl-ACP,isovaleryl-ACP + CoA  (cytoplasm)
   Genes: Myroides_odoratimimus_PR63039__.RAST.CDS.1707

11. hexadecanoyl-ACP[acyl-carrier-protein] transferase (PMTCOATA), EC 2.3.1.180
   CoA + Palmitoyl-ACP (n-C16:0ACP) <-> acyl carrier protein + Palmitoyl-CoA (n-C16:0CoA)  (cytoplasm)
   Genes: Myroides_odoratimimus_PR63039__.RAST.CDS.1707

12. stearyl-ACP[acyl-carrier-protein] transferase (STCOATA), EC 2.3.1.180
   CoA + Octadecanoyl-ACP (n-C18:0ACP) <-> acyl carrier protein + Stearoyl-CoA (n-C18:0CoA)  (cytoplasm)
   Genes: Myroides_odoratimimus_PR63039__.RAST.CDS.1707

13. tetradecanoyl-ACP[acyl-carrier-protein] transferase (TDCOATA), EC 2.3.1.180
   CoA + Myristoyl-ACP (n-C14:0ACP) <-> acyl carrier protein + Tetradecanoyl-CoA (n-C14:0CoA)  (cytoplasm)
   Genes: Myroides_odoratimimus_PR63039__.RAST.CDS.1707

14. myristoyl-1-acylglycerol-3-phosphate O-acyltransferase (ACOAAGPAT140), EC 2.3.1.51
   1-tetradecanoyl-sn-glycerol 3-phosphate + Tetradecanoyl-CoA (n-C14:0CoA) -> CoA + 1,2-ditetradecanoyl-sn-glycerol 3-phosphate  (cytoplasm)
   Genes: Myroides_odoratimimus_PR63039__.RAST.CDS.1135 or Myroides_odoratimimus_PR63039__.RAST.CDS.919

15. CDP-diacylglycerol synthetase (n-C14:0) (DASYN140), EC 2.7.7.41
   CTP + H+ + 1,2-ditetradecanoyl-sn-glycerol 3-phosphate -> CDP-1,2-ditetradecanoylglycerol + Diphosphate  (cytoplasm)
   Genes: Myroides_odoratimimus_PR63039__.RAST.CDS.159 or Myroides_odoratimimus_PR63039__.RAST.CDS.3524

16. Phosphatidylglycerol synthase (n-C14:0) (PGSA140), EC 2.7.8.5
   CDP-1,2-ditetradecanoylglycerol + Glycerol 3-phosphate -> CMP + H+ + Phosphatidylglycerophosphate (ditetradecanoyl, n-C14:0)  (cytoplasm)
   Genes: Myroides_odoratimimus_PR63039__.RAST.CDS.3525

17. Phosphatidylserine syntase (n-C14:0) (PSSA140), EC 2.7.8.8
   CDP-1,2-ditetradecanoylglycerol + L-serine -> CMP + H+ + phosphatidylserine (ditetradecanoyl, n-C14:0)  (cytoplasm)
   Genes: Myroides_odoratimimus_PR63039__.RAST.CDS.330

18. Phosphatidylserine decarboxylase (n-C14:0) (PSD140), EC 4.1.1.65
   H+ + phosphatidylserine (ditetradecanoyl, n-C14:0) -> CO2 + phosphatidylethanolamine (ditetradecanoyl, n-C14:0)  (cytoplasm)
   Genes: Myroides_odoratimimus_PR63039__.RAST.CDS.2485 or Myroides_odoratimimus_PR63039__.RAST.CDS.160

19. stearoyl-1-acylglycerol-3-phosphate O-acyltransferase (ACOAAGPAT180), EC 2.3.1.51
   1-octadecanoyl-sn-glycerol 3-phosphate + Stearoyl-CoA (n-C18:0CoA) -> CoA + 1,2-dioctadecanoyl-sn-glycerol 3-phosphate  (cytoplasm)
   Genes: Myroides_odoratimimus_PR63039__.RAST.CDS.1135 or Myroides_odoratimimus_PR63039__.RAST.CDS.919

20. CDP-diacylglycerol synthetase (n-C18:0) (DASYN180), EC 2.7.7.41
   CTP + H+ + 1,2-dioctadecanoyl-sn-glycerol 3-phosphate -> CDP-1,2-dioctadecanoylglycerol + Diphosphate  (cytoplasm)
   Genes: Myroides_odoratimimus_PR63039__.RAST.CDS.159 or Myroides_odoratimimus_PR63039__.RAST.CDS.3524

21. Phosphatidylglycerol synthase (n-C18:0) (PGSA180), EC 2.7.8.5
   CDP-1,2-dioctadecanoylglycerol + Glycerol 3-phosphate -> CMP + H+ + Phosphatidylglycerophosphate (dioctadecanoyl, n-C18:0)  (cytoplasm)
   Genes: Myroides_odoratimimus_PR63039__.RAST.CDS.3525

22. phosphatidylglycerol phosphate phosphatase (n-C18:0) (PGPP180), EC 3.1.3.27
   H2O + Phosphatidylglycerophosphate (dioctadecanoyl, n-C18:0) -> Phosphatidylglycerol (dioctadecanoyl, n-C18:0) + phosphate  (cytoplasm)

23. stearoyl-cardiolipin synthase (CLPNS180), EC 2.7.8.-
   2 Phosphatidylglycerol (dioctadecanoyl, n-C18:0) <-> cardiolipin (tetraoctadecanoyl, n-C18:0) + Glycerol  (cytoplasm)
   Genes: Myroides_odoratimimus_PR63039__.RAST.CDS.271

24. myristoyl-cardiolipin synthase (CLPNS140), EC 2.7.8.-
   2 Phosphatidylglycerol (ditetradecanoyl, n-C14:0) <-> cardiolipin (tetratetradecanoyl, n-C14:0) + Glycerol  (cytoplasm)
   Genes: Myroides_odoratimimus_PR63039__.RAST.CDS.271

25. palmitoyl-cardiolipin synthase (CLPNS160), EC 2.7.8.-
   2 Phosphatidylglycerol (dihexadecanoyl, n-C16:0) <-> cardiolipin (tetrahexadecanoyl, n-C16:0) + Glycerol  (cytoplasm)
   Genes: Myroides_odoratimimus_PR63039__.RAST.CDS.271

26. anteisopentadecanoyl-cardiolipin synthase (CLPNSAI15), EC 2.7.8.-
   2 Phosphatidylglycerol (12-methyl-tetradecanoyl, anteiso-C15) <-> cardiolipin (12-methyl-tetradecanoyl, anteiso-C15) + Glycerol  (cytoplasm)
   Genes: Myroides_odoratimimus_PR63039__.RAST.CDS.271

27. anteisoheptadecanoyl-cardiolipin synthase (CLPNSAI17), EC 2.7.8.-
   2 Phosphatidylglycerol (14-methyl-hexadecanoyl, anteiso-C17) <-> cardiolipin (14-methyl-hexadecanoyl, anteiso-C17) + Glycerol  (cytoplasm)
   Genes: Myroides_odoratimimus_PR63039__.RAST.CDS.271

28. isotetradecanoyl-cardiolipin synthase (CLPNSI14), EC 2.7.8.-
   2 Phosphatidylglycerol (12-methyltridecanoyl, iso-C14) <-> cardiolipin (12-methyl-tridecanoyl, iso-C14) + Glycerol  (cytoplasm)
   Genes: Myroides_odoratimimus_PR63039__.RAST.CDS.271

29. isopentadecanoyl-cardiolipin synthase (CLPNSI15), EC 2.7.8.-
   2 Phosphatidylglycerol (13-methyltetradecanoyl, iso-C15) <-> cardiolipin (13-methyl-tetradecanoyl, iso-C15) + Glycerol  (cytoplasm)
   Genes: Myroides_odoratimimus_PR63039__.RAST.CDS.271

30. isohexadecanoyl-cardiolipin synthase (CLPNSI16), EC 2.7.8.-
   2 Phosphatidylglycerol (14-methylpentadecanoyl, iso-C16) <-> cardiolipin (14-methyl-pentadecanoyl, iso-C16) + Glycerol  (cytoplasm)
   Genes: Myroides_odoratimimus_PR63039__.RAST.CDS.271

31. isoheptadecanoyl-cardiolipin synthase (CLPNSI17), EC 2.7.8.-
   2 Phosphatidylglycerol (15-methyl-hexadecanoyl, iso-C17) <-> cardiolipin (15-methyl-hexadecanoyl, iso-C17) + Glycerol  (cytoplasm)
   Genes: Myroides_odoratimimus_PR63039__.RAST.CDS.271

32. Phosphatidylserine syntase (n-C18:0) (PSSA180), EC 2.7.8.8
   CDP-1,2-dioctadecanoylglycerol + L-serine -> CMP + H+ + phosphatidylserine (dioctadecanoyl, n-C18:0)  (cytoplasm)
   Genes: Myroides_odoratimimus_PR63039__.RAST.CDS.330

33. Phosphatidylserine decarboxylase (n-C18:0) (PSD180), EC 4.1.1.65
   H+ + phosphatidylserine (dioctadecanoyl, n-C18:0) -> CO2 + phosphatidylethanolamine (dioctadecanoyl, n-C18:0)  (cytoplasm)
   Genes: Myroides_odoratimimus_PR63039__.RAST.CDS.160 or Myroides_odoratimimus_PR63039__.RAST.CDS.2485

34. palmitoyl-1-acylglycerol-3-phosphate O-acyltransferase (ACOAAGPAT160), EC 2.3.1.51
   1-hexadecanoyl-sn-glycerol 3-phosphate + Palmitoyl-CoA (n-C16:0CoA) -> CoA + 1,2-dihexadecanoyl-sn-glycerol 3-phosphate  (cytoplasm)
   Genes: Myroides_odoratimimus_PR63039__.RAST.CDS.1135 or Myroides_odoratimimus_PR63039__.RAST.CDS.919

35. CDP-diacylglycerol synthetase (n-C16:0) (DASYN160), EC 2.7.7.41
   CTP + H+ + 1,2-dihexadecanoyl-sn-glycerol 3-phosphate -> CDP-1,2-dihexadecanoylglycerol + Diphosphate  (cytoplasm)
   Genes: Myroides_odoratimimus_PR63039__.RAST.CDS.3524 or Myroides_odoratimimus_PR63039__.RAST.CDS.159

36. Phosphatidylglycerol synthase (n-C16:0) (PGSA160), EC 2.7.8.5
   CDP-1,2-dihexadecanoylglycerol + Glycerol 3-phosphate -> CMP + H+ + Phosphatidylglycerophosphate (dihexadecanoyl, n-C16:0)  (cytoplasm)
   Genes: Myroides_odoratimimus_PR63039__.RAST.CDS.3525

37. Phosphatidylserine syntase (n-C16:0) (PSSA160), EC 2.7.8.8
   CDP-1,2-dihexadecanoylglycerol + L-serine -> CMP + H+ + phosphatidylserine (dihexadecanoyl, n-C16:0)  (cytoplasm)
   Genes: Myroides_odoratimimus_PR63039__.RAST.CDS.330

38. Phosphatidylserine decarboxylase (n-C16:0) (PSD160), EC 4.1.1.65
   H+ + phosphatidylserine (dihexadecanoyl, n-C16:0) -> CO2 + phosphatidylethanolamine (dihexadecanoyl, n-C16:0)  (cytoplasm)
   Genes: Myroides_odoratimimus_PR63039__.RAST.CDS.160 or Myroides_odoratimimus_PR63039__.RAST.CDS.2485

39. isotetradecanoyl-1-acylglycerol-3-phosphate O-acyltransferase (ACOAAGPATI14), EC 2.3.1.51
   1-isotetradecanoyl-sn-glycerol 3-phosphate (12-methyl-tridecanoyl, iso-C14) + fa1coa,Iso-C14:0 CoA Isotetradecanoyl-CoA -> CoA + H+ + 1,2-diisotetradecanoyl-sn-glycerol 3-phosphate (12-methyl-tridecanoyl, iso-C14)  (cytoplasm)
   Genes: Myroides_odoratimimus_PR63039__.RAST.CDS.919 or Myroides_odoratimimus_PR63039__.RAST.CDS.1135

40. isotetradecanoyl-phosphatidate cytidylyltransferase (DASYNI14), EC 2.7.7.41
   CTP + H+ + 1,2-diisotetradecanoyl-sn-glycerol 3-phosphate (12-methyl-tridecanoyl, iso-C14) -> CDP-1,2-diisotetradecanoylglycerol (12-methyl-tridecanoyl, iso-C14) + Diphosphate  (cytoplasm)
   Genes: Myroides_odoratimimus_PR63039__.RAST.CDS.3524 or Myroides_odoratimimus_PR63039__.RAST.CDS.159

41. isotetradecanoyl-CDPdiacylglycerolsn-glycerol-3-phosphate 3-phosphatidyltransferase (PGSAI14), EC 2.7.8.5
   CDP-1,2-diisotetradecanoylglycerol (12-methyl-tridecanoyl, iso-C14) + Glycerol 3-phosphate -> CMP + H+ + Phosphatidylglycerophosphate (12-methyltridecanoyl, iso-C14)  (cytoplasm)
   Genes: Myroides_odoratimimus_PR63039__.RAST.CDS.3525

42. isotetradecanoyl-CDPdiacylglycerol-serine O-phosphatidyltransferase (PSSAI14), EC 2.7.8.8
   CDP-1,2-diisotetradecanoylglycerol (12-methyl-tridecanoyl, iso-C14) + L-serine -> CMP + H+ + Phosphatidylserine (12-methyl-tridecanoyl, iso-C14)  (cytoplasm)
   Genes: Myroides_odoratimimus_PR63039__.RAST.CDS.330

43. isotetradecanoyl-phosphatidylserine decarboxylase (PSDI14), EC 4.1.1.65
   H+ + Phosphatidylserine (12-methyl-tridecanoyl, iso-C14) -> CO2 + Phosphatidylethanolamine (12-methyl-tridecanoyl, iso-C14)  (cytoplasm)
   Genes: Myroides_odoratimimus_PR63039__.RAST.CDS.2485 or Myroides_odoratimimus_PR63039__.RAST.CDS.160

44. isopentadecanoyl-1-acylglycerol-3-phosphate O-acyltransferase (ACOAAGPATI15), EC 2.3.1.51
   1-isopentadecanoyl-sn-glycerol 3-phosphate (13-methyl-tetradecanoyl, iso-C15) + fa3coa,Iso-C15:0 CoA Isopentadecanoyl-CoA -> CoA + H+ + 1,2-diisopentadecanoyl-sn-glycerol 3-phosphate (13-methyl-tetradecanoyl, iso-C15)  (cytoplasm)
   Genes: Myroides_odoratimimus_PR63039__.RAST.CDS.919 or Myroides_odoratimimus_PR63039__.RAST.CDS.1135

45. isopentadecanoyl-phosphatidate cytidylyltransferase (DASYNI15), EC 2.7.7.41
   CTP + H+ + 1,2-diisopentadecanoyl-sn-glycerol 3-phosphate (13-methyl-tetradecanoyl, iso-C15) -> CDP-1,2-diisopentadecanoylglycerol (13-methyl-tetradecanoyl, iso-C15) + Diphosphate  (cytoplasm)
   Genes: Myroides_odoratimimus_PR63039__.RAST.CDS.159 or Myroides_odoratimimus_PR63039__.RAST.CDS.3524

46. isopentadecanoyl-CDPdiacylglycerolsn-glycerol-3-phosphate 3-phosphatidyltransferase (PGSAI15), EC 2.7.8.5
   CDP-1,2-diisopentadecanoylglycerol (13-methyl-tetradecanoyl, iso-C15) + Glycerol 3-phosphate -> CMP + H+ + Phosphatidylglycerophosphate (13-methyltetradecanoyl, iso-C15)  (cytoplasm)
   Genes: Myroides_odoratimimus_PR63039__.RAST.CDS.3525

47. isopentadecanoyl-CDPdiacylglycerol-serine O-phosphatidyltransferase (PSSAI15), EC 2.7.8.8
   CDP-1,2-diisopentadecanoylglycerol (13-methyl-tetradecanoyl, iso-C15) + L-serine -> CMP + H+ + Phosphatidylserine (13-methyl-tetradecanoyl, iso-C15)  (cytoplasm)
   Genes: Myroides_odoratimimus_PR63039__.RAST.CDS.330

48. isopentadecanoyl-phosphatidylserine decarboxylase (PSDI15), EC 4.1.1.65
   H+ + Phosphatidylserine (13-methyl-tetradecanoyl, iso-C15) -> CO2 + Phosphatidylethanolamine (13-methyl-tetradecanoyl, iso-C15)  (cytoplasm)
   Genes: Myroides_odoratimimus_PR63039__.RAST.CDS.2485 or Myroides_odoratimimus_PR63039__.RAST.CDS.160

49. isoheptadecanoyl-1-acylglycerol-3-phosphate O-acyltransferase (ACOAAGPATI17), EC 2.3.1.51
   1-isoheptadecanoyl-sn-glycerol 3-phosphate (15-methyl-hexadecanoyl, iso-C17) + fa11coa, Iso-C17:0 CoA Isoheptadecanoyl-CoA -> CoA + 1,2-diisoheptadecanoyl-sn-glycerol 3-phosphate (15-methyl-hexadecanoyl, iso-C17)  (cytoplasm)
   Genes: Myroides_odoratimimus_PR63039__.RAST.CDS.1135 or Myroides_odoratimimus_PR63039__.RAST.CDS.919

50. isoheptadecanoyl-phosphatidate cytidylyltransferase (DASYNI17), EC 2.7.7.41
   CTP + H+ + 1,2-diisoheptadecanoyl-sn-glycerol 3-phosphate (15-methyl-hexadecanoyl, iso-C17) -> CDP-1,2-diisoheptadecanoylglycerol (15-methyl-hexadecanoyl, iso-C17) + Diphosphate  (cytoplasm)
   Genes: Myroides_odoratimimus_PR63039__.RAST.CDS.3524 or Myroides_odoratimimus_PR63039__.RAST.CDS.159

51. isoheptadecanoyl-CDPdiacylglycerolsn-glycerol-3-phosphate 3-phosphatidyltransferase (PGSAI17), EC 2.7.8.5
   CDP-1,2-diisoheptadecanoylglycerol (15-methyl-hexadecanoyl, iso-C17) + Glycerol 3-phosphate -> CMP + H+ + Phosphatidylglycerophosphate (15-methyl-hexadecanoyl, iso-C17)  (cytoplasm)
   Genes: Myroides_odoratimimus_PR63039__.RAST.CDS.3525

52. isoheptadecanoyl-Phosphatidylglycerophosphate phosphohydrolase (PGPPI17), EC 3.1.3.27
   H2O + Phosphatidylglycerophosphate (15-methyl-hexadecanoyl, iso-C17) -> Phosphatidylglycerol (15-methyl-hexadecanoyl, iso-C17) + phosphate  (cytoplasm)

53. isoheptadecanoyl-CDPdiacylglycerol-serine O-phosphatidyltransferase (PSSAI17), EC 2.7.8.8
   CDP-1,2-diisoheptadecanoylglycerol (15-methyl-hexadecanoyl, iso-C17) + L-serine -> CMP + H+ + Phosphatidylserine (15-methyl-hexadecanoyl, iso-C17)  (cytoplasm)
   Genes: Myroides_odoratimimus_PR63039__.RAST.CDS.330

54. isoheptadecanoyl-phosphatidylserine decarboxylase (PSDI17), EC 4.1.1.65
   H+ + Phosphatidylserine (15-methyl-hexadecanoyl, iso-C17) -> CO2 + Phosphatidylethanolamine (15-methyl-hexadecanoyl, iso-C17)  (cytoplasm)
   Genes: Myroides_odoratimimus_PR63039__.RAST.CDS.2485 or Myroides_odoratimimus_PR63039__.RAST.CDS.160

55. isoheptadecanoyl-glycerol-3-phosphate O-acyltransferase (G3PATI17), EC 2.3.1.15
   Glycerol 3-phosphate + fa11coa, Iso-C17:0 CoA Isoheptadecanoyl-CoA -> 1-isoheptadecanoyl-sn-glycerol 3-phosphate (15-methyl-hexadecanoyl, iso-C17) + CoA  (cytoplasm)

56. isohexadecanoyl-1-acylglycerol-3-phosphate O-acyltransferase (ACOAAGPATI16), EC 2.3.1.51
   1-isohexadecanoyl-sn-glycerol 3-phosphate (14-methyl-pentadecanoyl, iso-C16) + fa6coa,Iso-C16:0 CoA Isohexadecanoyl-CoA -> CoA + H+ + 1,2-diisohexadecanoyl-sn-glycerol 3-phosphate (14-methyl-pentadecanoyl, iso-C16)  (cytoplasm)
   Genes: Myroides_odoratimimus_PR63039__.RAST.CDS.1135 or Myroides_odoratimimus_PR63039__.RAST.CDS.919

57. isohexadecanoyl-phosphatidate cytidylyltransferase (DASYNI16), EC 2.7.7.41
   CTP + H+ + 1,2-diisohexadecanoyl-sn-glycerol 3-phosphate (14-methyl-pentadecanoyl, iso-C16) -> CDP-1,2-diisohexadecanoylglycerol (14-methyl-pentadecanoyl, iso-C16) + Diphosphate  (cytoplasm)
   Genes: Myroides_odoratimimus_PR63039__.RAST.CDS.159 or Myroides_odoratimimus_PR63039__.RAST.CDS.3524

58. isohexadecanoyl-CDPdiacylglycerolsn-glycerol-3-phosphate 3-phosphatidyltransferase (PGSAI16), EC 2.7.8.5
   CDP-1,2-diisohexadecanoylglycerol (14-methyl-pentadecanoyl, iso-C16) + Glycerol 3-phosphate -> CMP + H+ + Phosphatidylglycerophosphate (14-methylpentadecanoyl, iso-C16)  (cytoplasm)
   Genes: Myroides_odoratimimus_PR63039__.RAST.CDS.3525

59. isohexadecanoyl-CDPdiacylglycerol-serine O-phosphatidyltransferase (PSSAI16), EC 2.7.8.8
   CDP-1,2-diisohexadecanoylglycerol (14-methyl-pentadecanoyl, iso-C16) + L-serine -> CMP + H+ + Phosphatidylserine (14-methyl-pentadecanoyl, iso-C16)  (cytoplasm)
   Genes: Myroides_odoratimimus_PR63039__.RAST.CDS.330

60. isohexadecanoyl-phosphatidylserine decarboxylase (PSDI16), EC 4.1.1.65
   H+ + Phosphatidylserine (14-methyl-pentadecanoyl, iso-C16) -> CO2 + Phosphatidylethanolamine (14-methyl-pentadecanoyl, iso-C16)  (cytoplasm)
   Genes: Myroides_odoratimimus_PR63039__.RAST.CDS.160 or Myroides_odoratimimus_PR63039__.RAST.CDS.2485

61. anteisopentadecanoyl-1-acylglycerol-3-phosphate O-acyltransferase (ACOAAGPATAI15), EC 2.3.1.51
   1-anteisopentadecanoyl-sn-glycerol 3-phosphate (12-methyl-tetradecanoyl, anteiso-C15) + fa4coa,Anteiso-C15:0 CoA Anteisopentadecanoyl-CoA -> CoA + H+ + 1,2-dianteisopentadecanoyl-sn-glycerol 3-phosphate (12-methyl-tetradecanoyl, anteiso-C15)  (cytoplasm)
   Genes: Myroides_odoratimimus_PR63039__.RAST.CDS.1135 or Myroides_odoratimimus_PR63039__.RAST.CDS.919

62. anteisopentadecanoyl-phosphatidate cytidylyltransferase (DASYNAI15), EC 2.7.7.41
   CTP + H+ + 1,2-dianteisopentadecanoyl-sn-glycerol 3-phosphate (12-methyl-tetradecanoyl, anteiso-C15) -> CDP-1,2-dianteisopentadecanoylglycerol (12-methyl-tetradecanoyl, anteiso-C15) + Diphosphate  (cytoplasm)
   Genes: Myroides_odoratimimus_PR63039__.RAST.CDS.159 or Myroides_odoratimimus_PR63039__.RAST.CDS.3524

63. anteisopentadecanoyl-CDPdiacylglycerolsn-glycerol-3-phosphate 3-phosphatidyltransferase (PGSAAI15), EC 2.7.8.5
   CDP-1,2-dianteisopentadecanoylglycerol (12-methyl-tetradecanoyl, anteiso-C15) + Glycerol 3-phosphate -> CMP + H+ + Phosphatidylglycerophosphate (12-methyl-tetradecanoyl, anteiso-C15)  (cytoplasm)
   Genes: Myroides_odoratimimus_PR63039__.RAST.CDS.3525

64. anteisopentadecanoyl-CDPdiacylglycerol-serine O-phosphatidyltransferase (PSSAAI15), EC 2.7.8.8
   CDP-1,2-dianteisopentadecanoylglycerol (12-methyl-tetradecanoyl, anteiso-C15) + L-serine -> CMP + H+ + Phosphatidylserine (12-methyl-tetradecanoyl, anteiso-C15)  (cytoplasm)
   Genes: Myroides_odoratimimus_PR63039__.RAST.CDS.330

65. anteisopentadecanoyl-phosphatidylserine decarboxylase (PSDAI15), EC 4.1.1.65
   H+ + Phosphatidylserine (12-methyl-tetradecanoyl, anteiso-C15) -> CO2 + Phosphatidylethanolamine (12-methyl-tetradecanoyl, anteiso-C15)  (cytoplasm)
   Genes: Myroides_odoratimimus_PR63039__.RAST.CDS.160 or Myroides_odoratimimus_PR63039__.RAST.CDS.2485

66. anteisoheptadecanoyl-1-acylglycerol-3-phosphate O-acyltransferase (ACOAAGPATAI17), EC 2.3.1.51
   1-anteisoheptadecanoyl-sn-glycerol 3-phosphate (14-methyl-hexadecanoyl, anteiso-C17) + fa12coa,Anteiso-C17:0 CoA Anteisoheptadecanoyl-CoA -> CoA + 1,2-dianteisoheptadecanoyl-sn-glycerol 3-phosphate (14-methyl-hexadecanoyl, anteiso-C17)  (cytoplasm)
   Genes: Myroides_odoratimimus_PR63039__.RAST.CDS.919 or Myroides_odoratimimus_PR63039__.RAST.CDS.1135

67. anteisoheptadecanoyl-phosphatidate cytidylyltransferase (DASYNAI17), EC 2.7.7.41
   CTP + H+ + 1,2-dianteisoheptadecanoyl-sn-glycerol 3-phosphate (14-methyl-hexadecanoyl, anteiso-C17) -> CDP-1,2-dianteisoheptadecanoylglycerol (14-methyl-hexadecanoyl, anteiso-C17) + Diphosphate  (cytoplasm)
   Genes: Myroides_odoratimimus_PR63039__.RAST.CDS.159 or Myroides_odoratimimus_PR63039__.RAST.CDS.3524

68. anteisoheptadecanoyl-CDPdiacylglycerolsn-glycerol-3-phosphate 3-phosphatidyltransferase (PGSAAI17), EC 2.7.8.5
   CDP-1,2-dianteisoheptadecanoylglycerol (14-methyl-hexadecanoyl, anteiso-C17) + Glycerol 3-phosphate -> CMP + H+ + Phosphatidylglycerophosphate (14-methyl-hexadecanoyl, anteiso-C17)  (cytoplasm)
   Genes: Myroides_odoratimimus_PR63039__.RAST.CDS.3525

69. anteisoheptadecanoyl-Phosphatidylglycerophosphate phosphohydrolase (PGPPAI17), EC 3.1.3.27
   H2O + Phosphatidylglycerophosphate (14-methyl-hexadecanoyl, anteiso-C17) -> Phosphatidylglycerol (14-methyl-hexadecanoyl, anteiso-C17) + phosphate  (cytoplasm)

70. anteisoheptadecanoyl-CDPdiacylglycerol-serine O-phosphatidyltransferase (PSSAAI17), EC 2.7.8.8
   CDP-1,2-dianteisoheptadecanoylglycerol (14-methyl-hexadecanoyl, anteiso-C17) + L-serine -> CMP + H+ + Phosphatidylserine (14-methyl-hexadecanoyl, anteiso-C17)  (cytoplasm)
   Genes: Myroides_odoratimimus_PR63039__.RAST.CDS.330

71. anteisoheptadecanoyl-phosphatidylserine decarboxylase (PSDAI17), EC 4.1.1.65
   H+ + Phosphatidylserine (14-methyl-hexadecanoyl, anteiso-C17) -> CO2 + Phosphatidylethanolamine (14-methyl-hexadecanoyl, anteiso-C17)  (cytoplasm)
   Genes: Myroides_odoratimimus_PR63039__.RAST.CDS.2485 or Myroides_odoratimimus_PR63039__.RAST.CDS.160

72. anteisoheptadecanoyl-glycerol-3-phosphate O-acyltransferase (G3PATAI17), EC 2.3.1.15
   fa12coa,Anteiso-C17:0 CoA Anteisoheptadecanoyl-CoA + Glycerol 3-phosphate -> 1-anteisoheptadecanoyl-sn-glycerol 3-phosphate (14-methyl-hexadecanoyl, anteiso-C17) + CoA  (cytoplasm)